Organism: Aestuariirhabdus litorea. Proteins placed by automatic annotation (unreviewed entries).

Sub-pathway: AMP from IMP
Step 1 of 2: adenylosuccinate synthase (EC 6.3.4.4). Genes: purA (D0544_10500, A0A3P3VKL6)
  IMP + L-aspartate + GTP = N(6)-(1,2-dicarboxyethyl)-AMP + GDP + phosphate + 2 H(+) [RHEA:15753]
Step 2 of 2: adenylosuccinate lyase (EC 4.3.2.2). Genes: D0544_06800 (A0A3P3VVN9)
  (2S)-2-[5-amino-1-(5-phospho-beta-D-ribosyl)imidazole-4-carboxamido]succinate = 5-amino-1-(5-phospho-beta-D-ribosyl)imidazole-4-carboxamide + fumarate [RHEA:23920]
  N(6)-(1,2-dicarboxyethyl)-AMP = fumarate + AMP [RHEA:16853]

Pathway: AMP biosynthesis via de novo pathway (purine metabolism) in Aestuariirhabdus litorea.
